Dimethylallyl diphosphate biosynthesis in Empedobacter falsenii

Class: Isoprenoid biosynthesis. Proteins placed by automatic annotation (unreviewed entries).

Other members. Genes: FH779_13360 (A0A7H9DWF5)
